Organism: Populus trichocarpa
Source: PlantRegMap (part 2 of 2)
Method: promoter scan with the factor's binding motif, no further support

Genes with the motif in their promoter, continued:
Potri.019G012900, Potri.014G186400, Potri.002G078900, Potri.001G266700, Potri.004G231400, Potri.011G136200, Potri.004G229400, Potri.010G211200, Potri.016G059900, Potri.014G185600, Potri.014G046300, Potri.012G098300, Potri.002G263700, Potri.001G053200, Potri.006G081200, Potri.008G043200, Potri.009G168200, Potri.008G158800, Potri.004G187700, Potri.003G012400, Potri.019G044800, Potri.005G165600, Potri.012G068300, Potri.010G080100, Potri.007G095700,
Potri.002G060800, Potri.014G127500, Potri.005G094100, Potri.009G091700, Potri.010G197600, Potri.003G103400, Potri.001G397000, Potri.006G205500, Potri.014G082400, Potri.014G172100, Potri.005G032300, Potri.015G053200, Potri.019G023000, Potri.007G050300, Potri.002G234400, Potri.005G133200, Potri.016G131200, Potri.009G101900, Potri.013G099100, Potri.001G326300, Potri.T170000, Potri.012G038300, Potri.014G193500, Potri.018G064700, Potri.004G185700,
Potri.004G179500, Potri.013G157500, Potri.002G229300, Potri.010G207100, Potri.018G039100, Potri.005G020400, Potri.003G059400, Potri.013G026500, Potri.015G011200, Potri.010G221600, Potri.008G165700, Potri.008G017400, Potri.001G465300, Potri.016G019300, Potri.007G054500, Potri.005G256500, Potri.001G108500, Potri.016G083400, Potri.011G128300, Potri.T181900, Potri.019G065200, Potri.014G097100, Potri.001G437800, Potri.011G047200, Potri.003G088400,
Potri.012G001500, Potri.017G064800, Potri.003G115100, Potri.005G238900, Potri.002G208200, Potri.014G052600, Potri.015G016400, Potri.009G050600, Potri.005G066900, Potri.T124000, Potri.011G103000, Potri.006G238100, Potri.T172200, Potri.002G188400, Potri.001G078600, Potri.011G074100, Potri.008G197500, Potri.002G023600, Potri.005G192900, Potri.006G025600, Potri.004G101300, Potri.006G072400, Potri.008G085100, Potri.001G126000, Potri.005G110800,
Potri.002G204900, Potri.005G247300, Potri.T007900, Potri.T164900, Potri.010G123200, Potri.014G182600, Potri.001G408600, Potri.014G004300, Potri.016G023400, Potri.004G233400, Potri.008G192500, Potri.017G120900, Potri.011G047000, Potri.009G170500, Potri.011G096200, Potri.005G173500, Potri.004G107100, Potri.013G033400, Potri.T121300, Potri.005G110900, Potri.008G206800, Potri.007G090900, Potri.012G033300, Potri.005G109800, Potri.010G005400,
Potri.019G012400, Potri.007G066200, Potri.008G189600, Potri.008G209100, Potri.004G208200, Potri.004G149300, Potri.014G154500, Potri.007G118300, Potri.008G028200, Potri.T091400, Potri.002G236500, Potri.011G032500, Potri.012G030800, Potri.009G032800, Potri.015G017100, Potri.001G362300, Potri.T181200, Potri.017G091600, Potri.013G073300, Potri.004G208900, Potri.T100900, Potri.010G168200, Potri.002G090300, Potri.018G060500, Potri.002G194700,
Potri.009G010100, Potri.002G110100, Potri.001G130600, Potri.014G112700, Potri.012G065700, Potri.004G201800, Potri.014G047800, Potri.001G343900, Potri.014G146500, Potri.005G107500, Potri.T036600, Potri.003G095600, Potri.001G354700, Potri.T054900, Potri.001G097600, Potri.T151200, Potri.002G240600, Potri.014G090400, Potri.016G066900, Potri.007G113200, Potri.007G009200, Potri.004G046100, Potri.001G021200, Potri.005G163500, Potri.006G247300,
Potri.006G087200, Potri.018G041100, Potri.008G155300, Potri.001G334300, Potri.019G096700, Potri.014G009900, Potri.016G059300, Potri.004G118700, Potri.017G097800, Potri.015G015500, Potri.007G107400, Potri.010G072900, Potri.013G159900, Potri.006G230600, Potri.010G089600, Potri.005G104500, Potri.010G053600, Potri.016G107800, Potri.012G144200, Potri.001G184800, Potri.007G106300, Potri.010G177800, Potri.004G005400, Potri.T146200, Potri.015G120600,
Potri.014G172300, Potri.012G099900, Potri.001G096700, Potri.008G192200, Potri.019G108600, Potri.006G030900, Potri.017G136600, Potri.011G071400, Potri.015G017500, Potri.006G131300, Potri.001G266500, Potri.001G339700, Potri.002G251600, Potri.018G062900, Potri.010G227200, Potri.005G125400, Potri.010G073300, Potri.014G192900, Potri.014G085400, Potri.008G160200, Potri.016G112900, Potri.017G083300, Potri.017G155100, Potri.018G139100, Potri.014G070100,
Potri.017G056600, Potri.010G004200, Potri.005G014500, Potri.004G210000, Potri.013G111800, Potri.006G145100, Potri.005G136200, Potri.014G032400, Potri.002G245600, Potri.010G028200, Potri.011G145000, Potri.011G098200, Potri.004G212600, Potri.007G012500, Potri.012G071700, Potri.001G194600, Potri.009G108400, Potri.012G047800, Potri.006G219100, Potri.010G103200, Potri.004G077800, Potri.006G033200, Potri.010G167700, Potri.011G076500, Potri.006G246700,
Potri.009G154400, Potri.018G129100, Potri.014G131400, Potri.001G420600, Potri.012G067000, Potri.013G073000, Potri.014G092100, Potri.015G029700, Potri.015G069800, Potri.006G001100, Potri.012G084200, Potri.001G269700, Potri.008G086400, Potri.001G135900, Potri.008G220400, Potri.006G055800, Potri.006G145400, Potri.018G066400, Potri.003G071800, Potri.004G095100, Potri.018G031100, Potri.006G144900, Potri.008G025100, Potri.001G408500, Potri.010G043900,
Potri.002G103600, Potri.011G144500, Potri.001G327200, Potri.005G139000, Potri.016G011300, Potri.001G164500, Potri.005G153100, Potri.001G155000, Potri.010G029500, Potri.002G214500, Potri.002G195500, Potri.009G157900, Potri.018G035100, Potri.012G109400, Potri.018G147100, Potri.003G019700, Potri.005G174600, Potri.006G168300, Potri.019G093700, Potri.001G250300, Potri.001G064900, Potri.010G233900, Potri.013G006400, Potri.006G157800, Potri.010G227000,
Potri.009G152500, Potri.001G202800, Potri.019G003800, Potri.016G054700, Potri.014G067300, Potri.003G035000, Potri.002G165400, Potri.001G129100, Potri.013G105100, Potri.003G086500, Potri.001G042800, Potri.003G050100, Potri.009G153300, Potri.T115500, Potri.008G160400, Potri.017G018200, Potri.019G107100, Potri.011G131100, Potri.T033800, Potri.001G092100, Potri.014G136000, Potri.001G202100, Potri.004G169100, Potri.T039700, Potri.006G279700,
Potri.017G106500, Potri.002G015900, Potri.006G036300, Potri.007G145300, Potri.010G014700, Potri.005G236800, Potri.001G052400, Potri.005G009100, Potri.008G150600, Potri.003G176300, Potri.012G094600, Potri.018G026500, Potri.017G072900, Potri.005G142600, Potri.004G227800, Potri.011G132100, Potri.006G067400, Potri.001G342900, Potri.001G343600, Potri.002G222100, Potri.019G039900, Potri.001G182900, Potri.010G215700, Potri.009G055500, Potri.010G014600,
Potri.003G012300, Potri.016G010700, Potri.014G099900, Potri.003G172000, Potri.010G020100, Potri.006G065300, Potri.007G115800, Potri.001G225200, Potri.007G061000, Potri.014G010000, Potri.014G005000, Potri.007G086500, Potri.012G048800, Potri.010G079600, Potri.019G086100, Potri.001G401800, Potri.013G042200, Potri.001G223100, Potri.T031800, Potri.001G029600, Potri.010G019400, Potri.001G264900, Potri.006G018800, Potri.008G209000, Potri.019G012600,
Potri.014G062000, Potri.002G195200, Potri.001G065100, Potri.003G200100, Potri.013G075900, Potri.003G149500, Potri.007G041800, Potri.002G185800, Potri.003G129300, Potri.009G127600, Potri.009G117700, Potri.018G000700, Potri.014G025100, Potri.005G148900, Potri.005G071700, Potri.001G322600, Potri.002G021300, Potri.004G076500, Potri.006G213800, Potri.002G238900, Potri.014G117300, Potri.017G044500, Potri.001G083400, Potri.004G036700, Potri.T102300,
Potri.014G146200, Potri.004G003400, Potri.005G163300, Potri.001G309000, Potri.008G046600, Potri.002G108600, Potri.011G052700, Potri.014G113800, Potri.009G029400, Potri.014G124400, Potri.005G186700, Potri.003G207300, Potri.009G116500, Potri.005G118700, Potri.004G037400, Potri.001G043700, Potri.005G246000, Potri.005G234300, Potri.001G047400, Potri.016G100000, Potri.017G024700, Potri.006G279300, Potri.013G125900, Potri.019G086300, Potri.001G242900,
Potri.002G173600, Potri.008G002500, Potri.001G338100, Potri.007G071600, Potri.006G127400, Potri.009G079000, Potri.006G133700, Potri.017G150900, Potri.019G115400, Potri.001G223000, Potri.016G039400, Potri.005G063600, Potri.003G221000, Potri.015G046600, Potri.001G308400, Potri.002G089000, Potri.015G144200, Potri.005G017600, Potri.018G071100, Potri.010G003700, Potri.001G007300, Potri.014G165300, Potri.005G162600, Potri.014G036000, Potri.008G210100,
Potri.014G154700, Potri.006G198700, Potri.010G125000, Potri.016G018500, Potri.007G064400, Potri.009G096100, Potri.017G038600, Potri.T109800, Potri.011G025500, Potri.005G182900, Potri.002G141100, Potri.004G091000, Potri.006G144200, Potri.005G139800, Potri.011G055400, Potri.018G035500, Potri.017G077200, Potri.012G084400, Potri.010G203900, Potri.007G086800, Potri.005G210000, Potri.011G007500, Potri.001G230600, Potri.003G133800, Potri.009G158800,
Potri.016G042400, Potri.003G221400, Potri.013G115200, Potri.001G259700, Potri.002G121500, Potri.004G234900, Potri.001G400400, Potri.001G031900, Potri.006G162700, Potri.015G040300, Potri.016G096900, Potri.011G042200, Potri.014G101700, Potri.014G053600, Potri.009G017800, Potri.002G033700, Potri.012G125600, Potri.004G231100, Potri.001G438800, Potri.016G064300, Potri.011G108600, Potri.013G103300, Potri.009G075700, Potri.004G152700, Potri.014G131100,
Potri.006G179200, Potri.018G074800, Potri.004G209900, Potri.T044000, Potri.010G082500, Potri.004G022900, Potri.001G269500, Potri.005G254000, Potri.T016600, Potri.001G053400, Potri.014G176500, Potri.004G061800, Potri.010G165000, Potri.005G035400, Potri.005G227300, Potri.001G330500, Potri.017G072400, Potri.010G027400, Potri.001G163500, Potri.009G059900, Potri.016G123300, Potri.019G014400, Potri.T049900, Potri.001G001200, Potri.010G202900,
Potri.007G018700, Potri.016G015100, Potri.010G155500, Potri.005G007800, Potri.005G244900, Potri.001G424900, Potri.014G130500, Potri.013G076800, Potri.007G145100, Potri.004G079100, Potri.016G143700, Potri.008G152400, Potri.002G183500, Potri.015G089800, Potri.009G051100, Potri.006G225500, Potri.003G076800, Potri.019G094500, Potri.006G084100, Potri.015G141900, Potri.001G162400, Potri.008G212600, Potri.018G151300, Potri.003G073500, Potri.006G093300,
Potri.006G243100, Potri.012G011500, Potri.006G018500, Potri.005G108400, Potri.006G260500, Potri.001G120200, Potri.004G093700, Potri.010G017800, Potri.T117600, Potri.017G051800, Potri.002G068300, Potri.010G055500, Potri.002G100500, Potri.015G053300, Potri.008G184500, Potri.004G149700, Potri.003G125600, Potri.006G083700, Potri.005G055100, Potri.014G140700, Potri.002G140200, Potri.012G106800, Potri.010G060700, Potri.016G001300, Potri.013G059300,
Potri.004G188700, Potri.004G188800, Potri.011G002300, Potri.010G214500, Potri.004G187800, Potri.001G086500, Potri.004G092500, Potri.018G023200, Potri.003G107400, Potri.006G095300, Potri.003G213200, Potri.001G102300, Potri.010G185700, Potri.006G000300, Potri.019G038300, Potri.003G097300, Potri.001G189700, Potri.016G044000, Potri.004G235100, Potri.004G047000, Potri.009G069200, Potri.014G004700, Potri.003G092200, Potri.003G096400, Potri.013G160200,
Potri.003G005300, Potri.004G074700, Potri.004G171600, Potri.008G129300, Potri.018G120800, Potri.001G396500, Potri.005G259100, Potri.002G232700, Potri.001G427100, Potri.008G223400, Potri.001G254000, Potri.005G071600, Potri.016G138000, Potri.012G005000, Potri.018G053200, Potri.010G038900, Potri.014G090500, Potri.007G081600, Potri.005G017500, Potri.008G109300, Potri.010G213300, Potri.014G182900, Potri.011G142300, Potri.008G084900, Potri.002G187600,
Potri.012G123200, Potri.012G141800, Potri.008G133500, Potri.002G097800, Potri.006G095100, Potri.002G217100, Potri.003G018400, Potri.005G146400, Potri.015G145000, Potri.005G046800, Potri.010G195700, Potri.001G248000, Potri.013G157300, Potri.014G098400, Potri.005G224400, Potri.014G116800, Potri.014G080700, Potri.013G076100, Potri.006G084300, Potri.005G157400, Potri.001G191500, Potri.014G129100, Potri.008G037600, Potri.015G047600, Potri.019G050000,
Potri.T069100, Potri.T113400, Potri.015G074800, Potri.004G158500, Potri.015G002100, Potri.011G063700, Potri.014G052500, Potri.016G056900, Potri.004G064400, Potri.004G059100, Potri.006G168500, Potri.019G121600, Potri.001G078100, Potri.019G006400, Potri.T159700, Potri.002G030400, Potri.004G189400, Potri.017G114600, Potri.001G122600, Potri.010G213400, Potri.019G002300, Potri.002G061700, Potri.005G181700, Potri.017G044300, Potri.002G017700,
Potri.002G214000, Potri.001G265400, Potri.015G051800, Potri.001G210800, Potri.T181800, Potri.010G159900, Potri.005G169900, Potri.008G096700, Potri.012G016700, Potri.016G071900, Potri.017G044200, Potri.018G143800, Potri.006G131100, Potri.017G130500, Potri.009G122000, Potri.001G156300, Potri.015G139000, Potri.016G103200, Potri.005G084200, Potri.T015600, Potri.002G092100, Potri.014G052900, Potri.008G028900, Potri.001G276300, Potri.013G106000,
Potri.003G145700, Potri.001G350000, Potri.003G207600, Potri.010G016600, Potri.006G050600, Potri.003G188900, Potri.012G132900, Potri.014G104000, Potri.010G129400, Potri.003G045500, Potri.010G228800, Potri.007G008900, Potri.004G151300, Potri.016G095600, Potri.014G126200, Potri.017G065300, Potri.002G236800, Potri.014G128300, Potri.009G085300, Potri.009G055600, Potri.009G067400, Potri.016G092500, Potri.005G066300, Potri.001G167300, Potri.013G049400,
Potri.001G079900, Potri.001G209500, Potri.001G041600, Potri.001G360200, Potri.017G154900, Potri.019G127700, Potri.004G209000, Potri.T036100, Potri.003G197700, Potri.009G019500, Potri.004G179700, Potri.008G137800, Potri.019G089300, Potri.014G159100, Potri.016G008300, Potri.010G056900, Potri.007G093900, Potri.006G279200, Potri.010G009300, Potri.014G119000, Potri.002G247400, Potri.014G054300, Potri.007G026300, Potri.003G031800, Potri.018G103100,
Potri.017G101500, Potri.002G138000, Potri.014G032500, Potri.018G090600, Potri.002G084300, Potri.015G013900, Potri.006G031000, Potri.006G201100, Potri.005G080100, Potri.012G068700, Potri.018G137300, Potri.009G099100, Potri.001G442900, Potri.017G113400, Potri.017G058400, Potri.006G240400, Potri.014G185900, Potri.015G037500, Potri.004G045700, Potri.002G122000, Potri.005G222100, Potri.011G110100, Potri.005G059000, Potri.008G179200, Potri.014G118500,
Potri.001G216200, Potri.005G026600, Potri.019G010000, Potri.007G094600, Potri.013G159800, Potri.002G199900, Potri.002G029400, Potri.010G079000, Potri.T091500, Potri.008G077600, Potri.006G160100, Potri.014G097800, Potri.009G012700, Potri.012G029700, Potri.009G110400, Potri.002G245700, Potri.T053500, Potri.010G167200, Potri.002G133300, Potri.005G258500, Potri.001G197600, Potri.018G015100, Potri.018G085300, Potri.010G194200, Potri.012G124300,
Potri.001G239100, Potri.017G154000, Potri.003G139900, Potri.015G050500, Potri.008G080000, Potri.018G039200, Potri.005G124400, Potri.001G323100, Potri.001G423600, Potri.005G007200, Potri.001G106100, Potri.001G053900, Potri.016G065100, Potri.016G001600, Potri.019G013000, Potri.003G178200, Potri.002G089900, Potri.002G247100, Potri.003G103500, Potri.005G202300, Potri.009G143000, Potri.006G208400, Potri.016G060300, Potri.010G036100, Potri.005G094700,
Potri.006G200300, Potri.001G155800, Potri.002G064700, Potri.002G168200, Potri.002G057700, Potri.004G178900, Potri.007G063400, Potri.017G039500, Potri.017G069000, Potri.014G045000, Potri.007G098900, Potri.009G093100, Potri.003G021700, Potri.009G076300, Potri.007G105400, Potri.003G171900, Potri.009G011900, Potri.012G028100, Potri.015G080800, Potri.011G130400, Potri.001G066400, Potri.004G074100, Potri.007G072800, Potri.006G179100, Potri.012G008600,
Potri.005G250100, Potri.016G106200, Potri.T149200, Potri.001G090800, Potri.008G184100, Potri.002G027400, Potri.017G041300, Potri.019G132200, Potri.001G325700, Potri.010G010700, Potri.004G150400, Potri.T003500, Potri.005G001900, Potri.012G127000, Potri.003G034000, Potri.015G075700, Potri.T175900, Potri.T134400, Potri.018G146000, Potri.014G126400, Potri.003G200200, Potri.005G077200, Potri.001G071500, Potri.002G202300, Potri.010G192700,
Potri.019G025700, Potri.015G128000, Potri.015G078000, Potri.019G094400, Potri.016G055100, Potri.015G038800, Potri.003G213400, Potri.017G020800, Potri.010G058200, Potri.001G291300, Potri.018G041200, Potri.004G077400, Potri.003G148700, Potri.014G030000, Potri.001G003800, Potri.013G092000, Potri.001G085000, Potri.014G108700, Potri.004G233100, Potri.018G081000, Potri.002G112300, Potri.001G203900, Potri.016G011900, Potri.015G124800, Potri.005G087300,
Potri.019G066800, Potri.002G063800, Potri.001G022600, Potri.009G112800, Potri.017G028600, Potri.011G056600, Potri.009G085200, Potri.002G002700, Potri.006G256400, Potri.001G308900, Potri.006G257500, Potri.017G103600, Potri.003G007500, Potri.004G121400, Potri.011G141200, Potri.012G142200, Potri.005G100600, Potri.012G064600, Potri.001G085300, Potri.008G138100, Potri.008G047700, Potri.005G193900, Potri.001G007200, Potri.005G152000, Potri.002G032000,
Potri.T109300, Potri.003G093900, Potri.002G051500, Potri.007G025300, Potri.002G209900, Potri.005G002100, Potri.013G018000, Potri.003G077000, Potri.008G142200, Potri.011G149400, Potri.003G023700, Potri.009G105700, Potri.001G348600, Potri.001G387100, Potri.010G119300, Potri.T024200, Potri.018G104300, Potri.006G257600, Potri.006G002700, Potri.018G058400, Potri.006G100800, Potri.016G069100, Potri.002G053300, Potri.010G046800, Potri.018G038600,
Potri.014G031500, Potri.T061700, Potri.007G144800, Potri.005G195800, Potri.010G162500, Potri.002G249900, Potri.009G099800, Potri.010G217900, Potri.003G054300, Potri.010G126300, Potri.002G004800, Potri.009G053800, Potri.011G087600, Potri.005G008400, Potri.010G153900, Potri.015G042100, Potri.014G072800, Potri.019G132400, Potri.005G247700, Potri.012G049800, Potri.003G190700, Potri.012G132700, Potri.004G060600, Potri.006G026500, Potri.007G068100,
Potri.T057300, Potri.019G084100, Potri.006G158000, Potri.T182100, Potri.008G008100, Potri.005G116200, Potri.009G169900, Potri.006G133100, Potri.017G028500, Potri.007G128200, Potri.008G199200, Potri.001G140600, Potri.002G041400, Potri.004G107400, Potri.002G203200, Potri.T115700, Potri.003G179800, Potri.013G045700, Potri.002G135000, Potri.018G084500, Potri.002G227800, Potri.001G125800, Potri.006G126100, Potri.009G074800, Potri.005G203900,
Potri.013G106400, Potri.005G005200, Potri.015G083300, Potri.002G101100, Potri.006G234200, Potri.013G110500, Potri.002G194400, Potri.013G070000, Potri.016G009400, Potri.019G098900, Potri.011G119100, Potri.009G156400, Potri.015G012400, Potri.008G211000, Potri.014G100400, Potri.011G069200, Potri.008G214700, Potri.014G186300, Potri.008G052800, Potri.006G145700, Potri.015G014900, Potri.001G342600, Potri.002G019200, Potri.011G120000, Potri.005G258100,
Potri.014G049200, Potri.003G043500, Potri.012G122900, Potri.016G059400, Potri.010G221400, Potri.016G135900, Potri.008G050100, Potri.012G026000, Potri.002G094200, Potri.008G062200, Potri.001G454200, Potri.004G082600, Potri.012G036300, Potri.010G177300, Potri.008G018900, Potri.019G114100, Potri.001G186900, Potri.007G053000, Potri.013G025800, Potri.001G261000, Potri.006G049700, Potri.002G037300, Potri.018G045100, Potri.004G073000, Potri.019G097800,
Potri.001G195500, Potri.006G045400, Potri.003G008400, Potri.015G053100, Potri.003G076000, Potri.005G050500, Potri.006G172400, Potri.011G063600, Potri.T111200, Potri.003G015700, Potri.016G037800, Potri.003G200000, Potri.011G124600, Potri.001G250600, Potri.T129900, Potri.005G047400, Potri.014G158700, Potri.002G197700, Potri.013G097500, Potri.003G008100, Potri.015G102200, Potri.004G024100, Potri.005G112200, Potri.011G136500, Potri.001G018000,
Potri.009G008300, Potri.005G179500, Potri.004G122700, Potri.007G138200, Potri.016G096400, Potri.001G407200, Potri.010G175500, Potri.003G186700, Potri.012G119500, Potri.001G263500, Potri.004G166400, Potri.003G010300, Potri.015G056200, Potri.001G297100, Potri.017G007300, Potri.005G209600, Potri.001G250900, Potri.018G119300, Potri.008G104400, Potri.004G138600, Potri.011G001600, Potri.008G103100, Potri.005G243100, Potri.018G101200, Potri.008G047300,
Potri.003G024100, Potri.002G111800, Potri.002G104300, Potri.005G036300, Potri.001G107900, Potri.017G132700, Potri.003G121500, Potri.007G022900, Potri.018G002800, Potri.001G199100, Potri.010G144300, Potri.015G047500, Potri.005G003000, Potri.018G071400, Potri.014G126500, Potri.006G062700, Potri.004G150500, Potri.004G199200, Potri.010G096500, Potri.005G153400, Potri.009G127700, Potri.001G322800, Potri.T094400, Potri.001G146000, Potri.013G015600,
Potri.010G123900, Potri.002G047800, Potri.012G029100, Potri.011G079800, Potri.002G185500, Potri.011G132400, Potri.007G063500, Potri.006G220100, Potri.019G037000, Potri.018G082100, Potri.015G012700, Potri.012G116500, Potri.016G097300, Potri.012G083400, Potri.T030100

Regulon: Potri.003G077700 targets
